Pentose and glucuronate interconversion in Flagellimonas meridianipacifica

Class: Carbohydrate metabolism. Proteins placed by automatic annotation (unreviewed entries).

Member: glucuronate isomerase (EC 5.3.1.12). Genes: uxaC (CLV81_0281, A0A2T0MFH2)
  D-glucuronate = D-fructuronate [RHEA:13049]
  aldehydo-D-galacturonate = keto-D-tagaturonate [RHEA:27702]
Member: mannonate dehydratase (EC 4.2.1.8). Genes: uxuA (CLV81_0290, A0A2T0MFF1)
  D-mannonate = 2-dehydro-3-deoxy-D-gluconate + H2O [RHEA:20097]
